Acetyl-CoA biosynthesis in Ditibartonella apis

Class: Metabolic intermediate biosynthesis. Proteins placed by automatic annotation (unreviewed entries).

Sub-pathway: acetyl-CoA from acetate
Step 1 of 2: acetate kinase (EC 2.7.2.1). Genes: ackA (PEB0149_016880, A0A1R0FB53)
  acetate + ATP = acetyl phosphate + ADP [RHEA:11352]
